Peptidoglycan biosynthesis in Candidatus Sulfurimonas baltica

Class: Cell wall biogenesis. Proteins placed by automatic annotation (unreviewed entries).

Member: D-alanine--D-alanine ligase (EC 6.3.2.4). Genes: ddl (HUE88_04670, A0A7S7LWX9)
  2 D-alanine + ATP = D-alanyl-D-alanine + ADP + phosphate + H(+) [RHEA:11224]
Member: UDP-N-acetylmuramate dehydrogenase (EC 1.3.1.98). Genes: murB (HUE88_13250, A0A7S7LY12)
  UDP-N-acetyl-alpha-D-muramate + NADP(+) = UDP-N-acetyl-3-O-(1-carboxyvinyl)-alpha-D-glucosamine + NADPH + H(+) [RHEA:12248]
Member: glutamate racemase (EC 5.1.1.3). Genes: murI (HUE88_02445, A0A7S7LW17)
  L-glutamate = D-glutamate [RHEA:12813]
Member: UDP-N-acetylmuramoyl-L-alanine--D-glutamate ligase (EC 6.3.2.9). Genes: murD (HUE88_02180, A0A7S7LW64)
  UDP-N-acetyl-alpha-D-muramoyl-L-alanine + D-glutamate + ATP = UDP-N-acetyl-alpha-D-muramoyl-L-alanyl-D-glutamate + ADP + phosphate + H(+) [RHEA:16429]
Member: UDP-N-acetylglucosamine 1-carboxyvinyltransferase (EC 2.5.1.7). Genes: murA (HUE88_10065, A0A7S7LU67)
  phosphoenolpyruvate + UDP-N-acetyl-alpha-D-glucosamine = UDP-N-acetyl-3-O-(1-carboxyvinyl)-alpha-D-glucosamine + phosphate [RHEA:18681]
Member: UDP-N-acetylmuramate--L-alanine ligase (EC 6.3.2.8). Genes: HUE88_08525 (A0A7S7LTQ2)
  UDP-N-acetyl-alpha-D-muramate + L-alanine + ATP = UDP-N-acetyl-alpha-D-muramoyl-L-alanine + ADP + phosphate + H(+) [RHEA:23372]
Member: UDP-N-acetylmuramoyl-L-alanyl-D-glutamate--2,6-diaminopimelate ligase (EC 6.3.2.13). Genes: murE (HUE88_11580, A0A7S7LUH5)
  UDP-N-acetyl-alpha-D-muramoyl-L-alanyl-D-glutamate + meso-2,6-diaminopimelate + ATP = UDP-N-acetyl-alpha-D-muramoyl-L-alanyl-gamma-D-glutamyl-meso-2,6-diaminopimelate + ADP + phosphate + H(+) [RHEA:23676]
Member: peptidoglycan glycosyltransferase (EC 2.4.99.28). Genes: HUE88_12250 (A0A7S7RMV0)
  [GlcNAc-(1->4)-Mur2Ac(oyl-L-Ala-gamma-D-Glu-L-Lys-D-Ala-D-Ala)](n)-di-trans,octa-cis-undecaprenyl diphosphate + beta-D-GlcNAc-(1->4)-Mur2Ac(oyl-L-Ala-gamma-D-Glu-L-Lys-D-Ala-D-Ala)-di-trans,octa-cis-undecaprenyl diphosphate = [GlcNAc-(1->4)-Mur2Ac(oyl-L-Ala-gamma-D-Glu-L-Lys-D-Ala-D-Ala)](n+1)-di-trans,octa-cis-undecaprenyl diphosphate + di-trans,octa-cis-undecaprenyl diphosphate + H(+) [RHEA:23708]
Member: phospho-N-acetylmuramoyl-pentapeptide-transferase (EC 2.7.8.13). Genes: mraY (HUE88_02185, A0A7S7LW93)
  UDP-N-acetyl-alpha-D-muramoyl-L-alanyl-gamma-D-glutamyl-meso-2,6-diaminopimeloyl-D-alanyl-D-alanine + di-trans,octa-cis-undecaprenyl phosphate = di-trans,octa-cis-undecaprenyl diphospho-N-acetyl-alpha-D-muramoyl-L-alanyl-D-glutamyl-meso-2,6-diaminopimeloyl-D-alanyl-D-alanine + UMP [RHEA:28386]
Member: undecaprenyldiphospho-muramoylpentapeptide beta-N-acetylglucosaminyltransferase (EC 2.4.1.227). Genes: murG (HUE88_01325, A0A7S7RNE4)
  di-trans,octa-cis-undecaprenyl diphospho-N-acetyl-alpha-D-muramoyl-L-alanyl-D-glutamyl-meso-2,6-diaminopimeloyl-D-alanyl-D-alanine + UDP-N-acetyl-alpha-D-glucosamine = di-trans,octa-cis-undecaprenyl diphospho-[N-acetyl-alpha-D-glucosaminyl-(1->4)]-N-acetyl-alpha-D-muramoyl-L-alanyl-D-glutamyl-meso-2,6-diaminopimeloyl-D-alanyl-D-alanine + UDP + H(+) [RHEA:31227]
Other members. Genes: HUE88_03810 (A0A7S7LWM4), murJ (HUE88_04655, A0A7S7RP04)
